16S rRNA modification in Imtechella halotolerans JCM 17677

Genome GCF_028743515.2 (Bacteroidota); 10 of 16 orthologous groups present.

- RsmA, 16S rRNA A1518 and A1519 N6-dimethyltransferase RsmA/KsgA/DIM1 (COG0030; EC 2.1.1.182): PT603_RS12355 (WP_008237373.1, 258 aa)
- RsmB, 16S rRNA C967 or C1407 C5-methylase, RsmB/RsmF family (COG0144; EC 2.1.1.176): PT603_RS07375 (WP_008238899.1, 405 aa)
- RsmD, 16S rRNA G966 N2-methylase RsmD (COG0742; EC 2.1.1.171): PT603_RS01800 (WP_008240376.1, 183 aa)
- RsmE, 16S rRNA U1498 N3-methylase RsmE (COG1385; EC 2.1.1.193): PT603_RS07290 (WP_008240496.1, 234 aa)
- RsmG, 16S rRNA G527 N7-methylase RsmG (COG0357; EC 2.1.1.170): PT603_RS00180 (WP_040488632.1, 208 aa)
- RmsH, 16S rRNA C1402 N4-methylase RsmH (COG0275; EC 2.1.1.199): PT603_RS09185 (WP_008237207.1, 300 aa)
- RsmI, 16S rRNA C1402 (ribose-2'-O) methylase RsmI (COG0313; EC 2.1.1.198): PT603_RS02490 (WP_008238693.1, 236 aa), PT603_RS11000 (WP_008236526.1, 223 aa)
- RimM, 16S rRNA maturation factor RimM (COG0806): PT603_RS12565 (WP_008237464.1, 175 aa)
- RsuA, 16S rRNA U516 or 23S rRNA U2605 pseudouridylate synthase RsuA (COG1187; EC 5.4.99.19): PT603_RS01260 (WP_008238097.1, 263 aa), PT603_RS09830 (WP_008236937.1, 318 aa)
- YbeY, 16S rRNA maturation RNase YbeY (COG0319): PT603_RS11315 (WP_008236409.1, 139 aa)
Not found in this genome: RsmC (COG2813), IMP4 (COG2136), Nop10 (COG2260), Tsr3 (COG2042), GAR1 (COG3277), RlmE (COG0293)
